Fatty acid biosynthesis in Lophium mytilinum

Class: Lipid metabolism. Proteins placed by automatic annotation (unreviewed entries).

Member: very-long-chain (3R)-3-hydroxyacyl-CoA dehydratase (EC 4.2.1.134). Genes: BU16DRAFT_531423 (A0A6A6QDJ0)
  a very-long-chain (3R)-3-hydroxyacyl-CoA = a very-long-chain (2E)-enoyl-CoA + H2O [RHEA:45812]
Member: very-long-chain 3-oxoacyl-CoA reductase (EC 1.1.1.330). Genes: BU16DRAFT_544809 (A0A6A6QBP6)
  a very-long-chain (3R)-3-hydroxyacyl-CoA + NADP(+) = a very-long-chain 3-oxoacyl-CoA + NADPH + H(+) [RHEA:48680]
